Organism: Cardamine hirsuta
Source: MapMan bin assignment (PLAZA 5.0)

Genes assigned to this bin (4):
CARHR206400, CARHR139600, CARHR200440, CARHR086710

MapMan bin: Chromatin organisation > post-translational histone modification > histone lysine methylation > histone methylation reader activities > histone H3K36 methylation reader (EML)
Identifier: 12.3.3.9.2
Parent bin: Chromatin organisation > post-translational histone modification > histone lysine methylation > histone methylation reader activities
